L-phenylalanine degradation in Aspergillus transmontanensis

Class: Amino-acid degradation. Proteins placed by automatic annotation (unreviewed entries).

Sub-pathway: acetoacetate and fumarate from L-phenylalanine
Step 6 of 6: fumarylacetoacetase (EC 3.7.1.2). Genes: BDV41DRAFT_581429 (A0A5N6VJ75), BDV41DRAFT_564760 (A0A5N6VW23), BDV41DRAFT_588857 (A0A5N6VWL5), BDV41DRAFT_518554 (A0A5N6WHG0)
  4-fumarylacetoacetate + H2O = acetoacetate + fumarate + H(+) [RHEA:10244]

Not placed at a step:
Other members. Genes: BDV41DRAFT_560915 (A0A5N6WBH2), BDV41DRAFT_518552 (A0A5N6WFZ4), BDV41DRAFT_518548 (A0A5N6WG41)
